Organism: Planctomicrobium piriforme. Proteins placed by automatic annotation (unreviewed entries).

Sub-pathway: 5-aminolevulinate from L-glutamyl-tRNA(Glu)
Step 1 of 2: glutamyl-tRNA reductase (EC 1.2.1.70). Genes: hemA (SAMN05421753_107179, A0A1I3GYG6)
  (S)-4-amino-5-oxopentanoate + tRNA(Glu) + NADP(+) = L-glutamyl-tRNA(Glu) + NADPH + H(+) [RHEA:12344]
Step 2 of 2: glutamate-1-semialdehyde 2,1-aminomutase (EC 5.4.3.8). Genes: hemL (SAMN05421753_103278, A0A1I3DKA3)
  (S)-4-amino-5-oxopentanoate = 5-aminolevulinate [RHEA:14265]

Sub-pathway: coproporphyrinogen-III from 5-aminolevulinate
Step 1 of 4: porphobilinogen synthase (EC 4.2.1.24). Genes: SAMN05421753_1277 (A0A1I3T4Z3)
  2 5-aminolevulinate = porphobilinogen + 2 H2O + H(+) [RHEA:24064]
Step 4 of 4: uroporphyrinogen decarboxylase (EC 4.1.1.37). Genes: hemE (SAMN05421753_10528, A0A1I3F0T4)
  uroporphyrinogen III + 4 H(+) = coproporphyrinogen III + 4 CO2 [RHEA:19865]

Pathway: protoporphyrin-IX biosynthesis (porphyrin-containing compound metabolism) in Planctomicrobium piriforme.
